Organism: Solanum tuberosum
Source: MapMan bin assignment (PLAZA 5.0)

Genes assigned to this bin (3):
- LOC102577733 (9-cis-epoxy-carotenoid dioxygenase 2)
- LOC102577783 (9-cis-epoxy-carotenoid dioxygenase 1)
- PGSC0003DMG400019162

MapMan bin: Phytohormone action > abscisic acid > biosynthesis > neoxanthin cleavage protein
Identifier: 11.1.1.4
Parent bin: Phytohormone action > abscisic acid > biosynthesis
